EMBL GEMs Bacillus azotoformans LMG 9581: Pentose phosphate pathway
Organism: Bacillus azotoformans LMG 9581
7 reactions and 9 genes.
The model file names no subsystems; reactions are grouped by the subsystem or pathway that their identifiers have in BiGG, VMH, KEGG or MetaCyc, so a group may be only a fragment of its pathway.

reaction | equation | compartment | EC | gene rule | PMID
2-dehydro-3-deoxy-phosphogluconate aldolase | 2-Dehydro-3-deoxy-D-gluconate 6-phosphate → Glyceraldehyde 3-phosphate + Pyruvate | cytosol | 4.1.2.55 | WP_003331647.1 or P9E47_RS15315 | -
Transaldolase | Glyceraldehyde 3-phosphate + Sedoheptulose 7-phosphate ⇌ D-Erythrose 4-phosphate + D-Fructose 6-phosphate | cytosol | 2.2.1.2 | WP_003333102.1 | -
Transketolase | D-Erythrose 4-phosphate + D-Xylulose 5-phosphate ⇌ D-Fructose 6-phosphate + Glyceraldehyde 3-phosphate | cytosol | 2.2.1.1 | WP_003330406.1 or (P9E47_RS10000 and P9E47_RS09995) | -
Transketolase | Alpha-D-Ribose 5-phosphate + D-Xylulose 5-phosphate ⇌ Glyceraldehyde 3-phosphate + Sedoheptulose 7-phosphate | cytosol | 2.2.1.1 | WP_003330406.1 or (P9E47_RS10000 and P9E47_RS09995) | -
Glucose 6 phosphate isomerase | D-Glucose 6-phosphate ⇌ Beta D glucose 6 phosphate | cytosol | 5.3.1.9 | P9E47_RS10265 | -
Ribose-5-phosphate isomerase | Alpha-D-Ribose 5-phosphate ⇌ D-Ribulose 5-phosphate | cytosol | 5.3.1.6 | rpiB | -
Ribulose 5-phosphate 3-epimerase | D-Ribulose 5-phosphate ⇌ D-Xylulose 5-phosphate | cytosol | 5.1.3.1 | rpe | -

Genes: WP_003331647.1, P9E47_RS15315, P9E47_RS10265, rpe, rpiB, WP_003333102.1, WP_003330406.1, P9E47_RS10000, P9E47_RS09995